Organism: Zoysia japonica ssp. nagirizaki
Source: MapMan bin assignment (PLAZA 5.0)

Genes assigned to this bin (1):
- Zjn_sc00006.1.g03270.1.sm.mkhc

MapMan bin: Coenzyme metabolism > NAD/NADP biosynthesis > Preiss-Handler salvage pathway > nicotinate phosphoribosyltransferase (NAPRT)
Identifier: 7.9.2.2
Parent bin: Coenzyme metabolism > NAD/NADP biosynthesis > Preiss-Handler salvage pathway
